EMBL GEMs Mycobacterium brisbanense JCM15654: Sulfur metabolism
Organism: Mycobacterium brisbanense JCM15654
5 reactions and 4 genes.
The model file names no subsystems; reactions are grouped by the subsystem or pathway that their identifiers have in BiGG, VMH, KEGG or MetaCyc, so a group may be only a fragment of its pathway.

1. FMNH2 dependent monooxygenase (FDMOtau)
   Reduced FMN + O2 + Taurine -> Aminoacetaldehyde + FMN + H+ + H2O + Sulfite  (cytosol)
   Genes: WP_062828735.1

2. Aminoacetaldehyde oxidation (ALDD31)
   Aminoacetaldehyde + H2O + NAD+ -> Glycine + 2 H+ + NADH  (cytosol)
   Genes: WP_029368457.1

3. MSHAMID
   H2O + Bimane conjugated mycothiol (mtb) -> 1D-myo-inositol 2-deoxy-D-glucopyranoside + Acetyl-cystine-bimane  (cytosol)
   Genes: WP_062830578.1

4. Mycothiol synthase (MSHS)
   Acetyl-CoA + Cys-1D-myo-inositol 2-deoxy-D-glucopyranoside -> CoA + Mycothiol (reduced)  (cytosol)
   Genes: WP_062831989.1

5. Metanesulfonate reductase  NADPH2 (MSULR), EC 1.8.2.2
   3 H2O + 3 NADP+ + Methanethiol <-> 4 H+ + Methanesulfonate + 3 NADPH  (cytosol)

Genes: WP_029368457.1, WP_062828735.1, WP_062830578.1, WP_062831989.1